Organism: Glycine max
Source: MapMan bin assignment (PLAZA 5.0)

Subgroup 1 (2):
LOC100783538, LOC100805842

Trans-long-chain prenyl (2):
- LOC100792725 (solanesyl diphosphate synthase 3, chloroplastic/mitochondrial)
- LOC100780374 (solanesyl diphosphate synthase 3, chloroplastic/mitochondrial)

MapMan bin: Coenzyme metabolism > prenylquinone biosynthesis > solanesyl diphosphate synthase activities
Identifier: 7.8.2
Parent bin: Coenzyme metabolism > prenylquinone biosynthesis
Child terms with annotated genes: Coenzyme metabolism > prenylquinone biosynthesis > solanesyl diphosphate synthase activities > solanesyl diphosphate synthase (SPS1/2) (2); Coenzyme metabolism > prenylquinone biosynthesis > solanesyl diphosphate synthase activities > trans-long-chain prenyl diphosphate synthase (PPPS) (2)
